Pyridoxine 5'-phosphate biosynthesis in Spiribacter curvatus

Class: Cofactor biosynthesis. Proteins placed by automatic annotation (unreviewed entries).

Sub-pathway: pyridoxine 5'-phosphate from D-erythrose 4-phosphate
Step 3 of 5: phosphoserine transaminase (EC 2.6.1.52). Genes: serC (SPICUR_03480, U5T2E7)
  O-phospho-L-serine + 2-oxoglutarate = 3-phosphooxypyruvate + L-glutamate [RHEA:14329]
  4-(phosphooxy)-L-threonine + 2-oxoglutarate = (R)-3-hydroxy-2-oxo-4-phosphooxybutanoate + L-glutamate [RHEA:16573]
Step 4 of 5: 4-hydroxythreonine-4-phosphate dehydrogenase (EC 1.1.1.262). Genes: pdxA (SPICUR_08010, U5T831)
  4-(phosphooxy)-L-threonine + NAD(+) = 3-amino-2-oxopropyl phosphate + CO2 + NADH [RHEA:32275]
Step 5 of 5: pyridoxine 5'-phosphate synthase (EC 2.6.99.2). Genes: pdxJ (SPICUR_06180, U5T3V7)
  3-amino-2-oxopropyl phosphate + 1-deoxy-D-xylulose 5-phosphate = pyridoxine 5'-phosphate + phosphate + 2 H2O + H(+) [RHEA:15265]
